AMP biosynthesis via salvage pathway in Levilactobacillus suantsaii

Class: Purine metabolism. Proteins placed by automatic annotation (unreviewed entries).

Sub-pathway: AMP from ADP
Step 1 of 1: adenylate kinase (EC 2.7.4.3). Genes: adk (DXH47_01675, A0A4V1LFM4)
  AMP + ATP = 2 ADP [RHEA:12973]

Sub-pathway: AMP from adenine
Step 1 of 1: adenine phosphoribosyltransferase (EC 2.4.2.7). Genes: apt (DXH47_02845, A0A4Q0VKI0)
  AMP + diphosphate = 5-phospho-alpha-D-ribose 1-diphosphate + adenine [RHEA:16609]
